Osmoregulated periplasmic glucan (OPG) biosynthesis in Paenirhodobacter enshiensis

Class: Glycan metabolism. Proteins placed by automatic annotation (unreviewed entries).

Other members. Genes: CG50_07950 (A0A086XRW9), CG50_15145 (A0A086Y1R8)
